Protein modification > phosphorylation > TKL protein kinase superfamily > receptor-like protein kinase (RLCK-II)
Brachypodium distachyon, MapMan bin assignment (PLAZA 5.0)

Identifier: 18.4.1.33
Parent bin: Protein modification > phosphorylation > TKL protein kinase superfamily

Genes assigned to this bin (1):
- LOC100841512 (probable serine/threonine-protein kinase PBL1)
